A KEGG organism pathway
Organism: Indicator indicator (greater honeyguide) (Eukaryotes > Animals > Birds > other Telluraves)
Projected from a reference pathway through KEGG orthologs, so not all of it need apply to this organism.
Only part of this genome's gene assignments is listed here.

Interactions and regulation (reference wiring, genes placed by orthology)
- TGFB2/TGFB3 activates TGFBR1/TGFBR2/128967208 [TGFBR2].
- TGFBR1/TGFBR2/128967208 [TGFBR2] activates SMAD2/SMAD3/128979901 [SMAD2].
- SMAD2/SMAD3/128979901 [SMAD2] induces expression of 128979436 [CDKN2B].
- 128979436 [CDKN2B] inhibits the complex of CDK6 + CCND1/CCND2/CCND3.
- The complex of CDK6 + CCND1/CCND2/CCND3 inhibits RB1/RBL1 by phosphorylation.
- RB1/RBL1 inhibits E2F1 group (E2F1, E2F3, E2F5, E2F4).
- E2F1 group induces expression of MYBL2 and FOXM1.
- MYBL2 binds LIN9/LIN54/RBBP4.
- FOXM1 binds LIN9/LIN54/RBBP4.
- CDK6 binds CCND1/CCND2/CCND3.
- PIK3CB group (PIK3CB, PIK3CA, PIK3CD, PIK3R3, PIK3R2, PIK3R1) indirectly inhibits FOXO1/FOXO3.
- FOXO1/FOXO3 binds SMAD2/SMAD3/128979901 [SMAD2].
- CCNE2/CCNE1 inhibits RB1/RBL1 by phosphorylation.
- KRAS group (KRAS, NRAS, RRAS2, MRAS) activates PIK3CB group and RAF1.
- KRAS group activates Hydroxyl radical/Hydrogen peroxide.
- PIK3CB group activates Phosphatidylinositol-3,4,5-trisphosphate.
- Phosphatidylinositol-3,4,5-trisphosphate activates AKT3/AKT1.
- AKT3/AKT1 inhibits FOXO3 and TSC1/TSC2 by phosphorylation.
- TSC1/TSC2 inhibits RHEB.
- RHEB activates MTOR.
- RAF1 activates MAP2K1/MAP2K2 by phosphorylation.
- MAP2K1/MAP2K2 activates MAPK1 by phosphorylation.
- MAPK1 activates ETS1 and MAPK14 group (MAPK14, MAPK13, MAPK12, MAPK11) by phosphorylation.
- Hydroxyl radical/Hydrogen peroxide activates MAP2K3.
- MAP2K3 activates MAPK14 group by phosphorylation.
- BTRC/FBXW11 inhibits MDM2.
- The complex of CDK6 + CCND1/CCND2/CCND3 inhibits RB1/RBL1 by phosphorylation.
- PPP1CA/PPP1CC/PPP1CB activates RB1/RBL1 by dephosphorylation.
- The complex of RAD1 + HUS1 binds RAD1.
- The complex of RAD1 + HUS1 activates ATR by phosphorylation.
- ATR activates CHEK1 by phosphorylation.
- ATR inhibits SQSTM1.
- CHEK1 inhibits CDC25A by phosphorylation.
- CDC25A activates the complex of CDK1 + CCNB2/CCNB3, CCNE2/CCNE1 and the complex of CDK6 + CCND1/CCND2/CCND3.
- CCNE2/CCNE1 inhibits RB1/RBL1 by phosphorylation.
- The complex of CDK6 + CCND1/CCND2/CCND3 inhibits RB1/RBL1 by phosphorylation.
- SQSTM1 inhibits GATA4.
- GADD45A/GADD45G inhibits the complex of CDK1 + CCNB2/CCNB3.
- CDK1 binds CCNB2/CCNB3.
- CCNA1/CCNA2 activates MYBL2 by phosphorylation.
- CCNE2/CCNE1 inhibits RB1/RBL1 by phosphorylation.
- Sirolimus inhibits MTOR.
- MTOR inhibits EIF4EBP1 by phosphorylation.
- MAPKAPK2 inhibits ZFP36L2/ZFP36L1 by phosphorylation.
- Calcium cation activates CALML4 group (CALML4, CALM2, CALM1, 128981011 [CALM]) and CAPN11/CAPN2.
- CALML4 group activates PPP3CB/PPP3CA/PPP3R1.
- PPP3CB/PPP3CA/PPP3R1 activates NFATC1/NFATC3 by dephosphorylation.
- SLC25A4/SLC25A5/SLC25A6 binds the complex of SLC25A4/SLC25A5/SLC25A6 + VDAC1/VDAC2/VDAC3 + PPID.

Genes
- PIK3CB (128970641): phosphatidylinositol-4,5-bisphosphate 3-kinase catalytic subunit alpha/beta/delta [K00922; EC 2.7.1.153]
- PIK3CA (128970935): phosphatidylinositol-4,5-bisphosphate 3-kinase catalytic subunit alpha/beta/delta [K00922; EC 2.7.1.153]
- PIK3CD (128977418): phosphatidylinositol-4,5-bisphosphate 3-kinase catalytic subunit alpha/beta/delta [K00922; EC 2.7.1.153]
- CAPN11 (128977557): calpain-1 [K01367; EC 3.4.22.52]
- CDK1 (128967917): cyclin-dependent kinase 1 [K02087; EC 2.7.11.22, 2.7.11.23]
- CDK6 (128969962): cyclin-dependent kinase 6 [K02091; EC 2.7.11.22]
- CALML4 (128971979): calmodulin [K02183]
- CALM2 (128977364): calmodulin [K02183]
- 128981011: calmodulin [K02183]
- CALM1 (128981400): calmodulin [K02183]
- CHEK1 (128977968): serine/threonine-protein kinase CHEK1 [K02216; EC 2.7.11.1]
- NFKB1 (128968703): nuclear factor NF-kappa-B p105 subunit [K02580]
- PIK3R3 (128969723): phosphoinositide-3-kinase regulatory subunit alpha/beta/delta [K02649]
- PIK3R2 (128978213): phosphoinositide-3-kinase regulatory subunit alpha/beta/delta [K02649]
- PIK3R1 (128979761): phosphoinositide-3-kinase regulatory subunit alpha/beta/delta [K02649]
- ETS1 (128977908): C-ets-1 [K02678]
- RAD1 (128979509): cell cycle checkpoint protein [K02830; EC 3.1.11.2]
- BTRC (128967852): F-box and WD-40 domain protein 1/11 [K03362]
- FBXW11 (128972800): F-box and WD-40 domain protein 1/11 [K03362]
- CAPN2 (128977452): calpain-2 [K03853; EC 3.4.22.53]
- PPP3CB (128968336): serine/threonine-protein phosphatase 2B catalytic subunit [K04348; EC 3.1.3.16]
- PPP3CA (128968736): serine/threonine-protein phosphatase 2B catalytic subunit [K04348; EC 3.1.3.16]
- RAF1 (128971760): RAF proto-oncogene serine/threonine-protein kinase [K04366; EC 2.7.11.1]
- MAP2K1 (128972032): mitogen-activated protein kinase kinase 1 [K04368; EC 2.7.12.2]
- MAP2K2 (128978293): mitogen-activated protein kinase kinase 2 [K04369; EC 2.7.12.2]
- MAPK1 (128975794): mitogen-activated protein kinase 1/3 [K04371; EC 2.7.11.24]
- MYC (128970380): Myc proto-oncogene protein [K04377]
- 128967208: TGF-beta receptor type-2 [K04388; EC 2.7.11.30]
- TGFBR2 (128969886): TGF-beta receptor type-2 [K04388; EC 2.7.11.30]
- GADD45A (128969401): growth arrest and DNA-damage-inducible protein [K04402]
- GADD45G (128979576): growth arrest and DNA-damage-inducible protein [K04402]
- MAP2K3 (128974429): mitogen-activated protein kinase kinase 3 [K04432; EC 2.7.12.2]
- MAPK14 (128978007): p38 MAP kinase [K04441; EC 2.7.11.24]
- MAPK13 (128978008): p38 MAP kinase [K04441; EC 2.7.11.24]
- MAPK12 (128980824): p38 MAP kinase [K04441; EC 2.7.11.24]
- MAPK11 (128981209): p38 MAP kinase [K04441; EC 2.7.11.24]
- MAPKAPK2 (128978075): mitogen-activated protein kinase-activated protein kinase 2 [K04443; EC 2.7.11.1]
- NFATC1 (128967736): nuclear factor of activated T-cells, cytoplasmic 1 [K04446]
- AKT3 (128980721): RAC serine/threonine-protein kinase [K04456; EC 2.7.11.1]
- AKT1 (128981823): RAC serine/threonine-protein kinase [K04456; EC 2.7.11.1]
- SMAD2 (128979638): mothers against decapentaplegic homolog 2 [K04500]
- 128979901: mothers against decapentaplegic homolog 2 [K04500]
- CCND1 (128974000): G1/S-specific cyclin-D1 [K04503]
- TGFBR1 (128967598): TGF-beta receptor type-1 [K04674; EC 2.7.11.30]
- RBL1 (128975019): retinoblastoma-like protein 1 [K04681]
- E2F5 (128970226): transcription factor E2F4/5 [K04682]
- E2F4 (128979083): transcription factor E2F4/5 [K04682]
- 128979436: cyclin-dependent kinase inhibitor 2B [K04685]
- CACNA1D (128971893): voltage-dependent calcium channel L type alpha-1D [K04851]
- ITPR1 (128971856): inositol 1,4,5-triphosphate receptor type 1 [K04958]
- ITPR2 (128971178): inositol 1,4,5-triphosphate receptor type 2 [K04959]
- TRPV4 (128975640): transient receptor potential cation channel subfamily V member 4 [K04973]
- TRPM7 (128971953): transient receptor potential cation channel subfamily M member 7 [K04982; EC 2.7.11.1]
- IL6 (128969858): interleukin 6 [K05405]
- VDAC1 (128973186): voltage-dependent anion channel protein 1 [K05862]
- SLC25A4 (128968367): solute carrier family 25 (mitochondrial adenine nucleotide translocator), member 4/5/6/31 [K05863]
- SLC25A5 (128972518): solute carrier family 25 (mitochondrial adenine nucleotide translocator), member 4/5/6/31 [K05863]
- SLC25A6 (128980705): solute carrier family 25 (mitochondrial adenine nucleotide translocator), member 4/5/6/31 [K05863]
- PPID (128968695): peptidyl-prolyl isomerase D [K05864; EC 5.2.1.8]
- PPP3R1 (128968913): serine/threonine-protein phosphatase 2B regulatory subunit [K06268]
- PPP1CA (128974164): serine/threonine-protein phosphatase PP1 catalytic subunit [K06269; EC 3.1.3.16]
- PPP1CC (128975874): serine/threonine-protein phosphatase PP1 catalytic subunit [K06269; EC 3.1.3.16]
- PPP1CB (128980717): serine/threonine-protein phosphatase PP1 catalytic subunit [K06269; EC 3.1.3.16]
- RB1 (128973493): retinoblastoma-associated protein [K06618]
- E2F3 (128967561): transcription factor E2F3 [K06620]
- CCNE2 (128970345): G1/S-specific cyclin-E1 [K06626]
- CCNE1 (128973394): G1/S-specific cyclin-E1 [K06626]
- CCNA1 (128969242): cyclin-A [K06627]
- CCNA2 (128975363): cyclin-A [K06627]
- ATR (128970680): serine/threonine-protein kinase ATR [K06640; EC 2.7.11.1]
- MDM2 (128980878): E3 ubiquitin-protein ligase Mdm2 [K06643; EC 2.3.2.27]
- CDC25A (128973730): M-phase inducer phosphatase 1 [K06645; EC 3.1.3.48]
- FOXO1 (128968034): forkhead box protein O1 [K07201]
- MTOR (128977426): serine/threonine-protein kinase mTOR [K07203; EC 2.7.11.1]
- EIF4EBP1 (128978741): eukaryotic translation initiation factor 4E binding protein 1 [K07205]
- TSC1 (128976378): tuberous sclerosis 1 [K07206]
- TSC2 (128974671): tuberous sclerosis 2 [K07207]
- RHEB (128973689): Ras homolog enriched in brain [K07208]
- KRAS (128971257): GTPase KRas [K07827]
- NRAS (128978118): GTPase NRas [K07828]
- RRAS2 (128974160): Ras-related protein R-Ras2 [K07830]
- MRAS (128967361): Ras-related protein M-Ras [K07831]
- HIPK2 (128971416): homeodomain interacting protein kinase [K08826; EC 2.7.11.1]
- HIPK3 (128973838): homeodomain interacting protein kinase [K08826; EC 2.7.11.1]
- HIPK1 (128978155): homeodomain interacting protein kinase [K08826; EC 2.7.11.1]
- GATA4 (128968892): GATA-binding protein 4 [K09183]
- FOXM1 (128968023): forkhead box protein M [K09406]
- FOXO3 (128976030): forkhead box protein O3 [K09408]
- IGFBP3 (128970061): insulin-like growth factor-binding protein 3 [K10138]
- CCND2 (128980979): G1/S-specific cyclin-D2 [K10151]
- CCND3 (128979500): G1/S-specific cyclin-D3 [K10152]
- RBBP4 (128977811): histone-binding protein RBBP4 [K10752]
- HUS1 (128970019): HUS1 checkpoint protein [K10903]
- TGFB2 (128977901): transforming growth factor beta-2 [K13376]
- TGFB3 (128981382): transforming growth factor beta-3 [K13377]
- SQSTM1 (128973085): sequestosome 1 [K14381]
- VDAC2 (128968190): voltage-dependent anion channel protein 2 [K15040]
- VDAC3 (128978747): voltage-dependent anion channel protein 3 [K15041]
- NFATC3 (128973553): nuclear factor of activated T-cells, cytoplasmic 3 [K17333]
- E2F1 (128975317): transcription factor E2F1 [K17454]
- ZFP36L2 (128976341): butyrate response factor [K18753]
- ZFP36L1 (128981473): butyrate response factor [K18753]
- MCU (128967889): calcium uniporter protein, mitochondrial [K20858]
- MYBL2 (128975188): myb-related protein B [K21769]
- CCNB2 (128972355): G2/mitotic-specific cyclin-B2 [K21770]
- CCNB3 (128972648): G2/mitotic-specific cyclin-B3 [K21771]
- LIN9 (128977117): protein lin-9 [K21773]
- LIN54 (128975333): protein lin-54 [K21776]
- SMAD3 (128972392): mothers against decapentaplegic homolog 3 [K23605]

Name of this pathway: Cellular senescence - Indicator indicator (greater honeyguide)
KEGG pathway iin04218
Class: Cellular Processes > Cell growth and death
